Nitrotoluene degradation - Methylorubrum populi
KEGG pathway mpo00633
Organism: Methylorubrum populi (Prokaryotes > Bacteria > Alphaproteobacteria > Methylorubrum)
The steps and any description are KEGG's general ones. This genome's genes are matched to them by orthology.
Class: Metabolism > Xenobiotics biodegradation and metabolism

Reactions:
- Trinitrotoluene => 4-Hydroxylamino-2,6-dinitrotoluene. Trinitrotoluene + 2 NADPH + 2 H+ <=> 4-Hydroxylamino-2,6-dinitrotoluene + 2 NADP+ + H2O (R08014, EC 1.-.-.-). Catalysed by N-ethylmaleimide reductase: Mpop_2009.
- Trinitrotoluene => 4-Hydroxylamino-2,6-dinitrotoluene. Trinitrotoluene + 2 NADH + 2 H+ <=> 4-Hydroxylamino-2,6-dinitrotoluene + 2 NAD+ + H2O (R08017, EC 1.-.-.-). Catalysed by N-ethylmaleimide reductase: Mpop_2009.
- Trinitrotoluene => 2-Hydroxylamino-4,6-dinitrotoluene. Trinitrotoluene + 2 NADH + 2 H+ <=> 2-Hydroxylamino-4,6-dinitrotoluene + 2 NAD+ + H2O (R08042, EC 1.-.-.-). Catalysed by N-ethylmaleimide reductase: Mpop_2009.
